Cell cycle organisation > mitosis and meiosis > meiotic recombination > meiotic crossover > class I interference-sensitive crossover pathway > DNA helicase (RCK/MER3)
Triticum aestivum, MapMan bin assignment (PLAZA 5.0)

Identifier: 13.3.5.5.1.1
Parent bin: Cell cycle organisation > mitosis and meiosis > meiotic recombination > meiotic crossover > class I interference-sensitive crossover pathway

Genes assigned to this bin (3):
- LOC123092201 (ATP-dependent DNA helicase MER3 homolog)
- LOC123085803 (ATP-dependent DNA helicase MER3 homolog)
- LOC123097536 (ATP-dependent DNA helicase MER3 homolog)
